MapMan bin: Cell cycle organisation > cell cycle control
Species: Punica granatum
Database: MapMan bin assignment (PLAZA 5.0)
Identifier: 13.1
Parent bin: Cell cycle organisation
Child terms with annotated genes: Cell cycle organisation > cell cycle control > cyclin-dependent regulation (65); Cell cycle organisation > cell cycle control > regulation (16)

Cell cycle organisation > cell cycle control > cyclin-dependent regulation (65):
- PGR031G1010
- PGR004G1493
- PGR142G4424
- PGR004G2344
- PGR083G1823
- PGR083G2255
- PGR042G3173
- PGR044G2468
- PGR044G0041
- PGR102G2899
- PGR031G1961
- PGR142G4012
- PGR042G1150
- PGR102G1886
- PGR142G2811
- PGR119G0324
- PGR083G1142
- PGR119G0927
- PGR083G0146
- PGR102G2181
- PGR042G1454
- PGR044G2689
- PGR142G1362
- PGR031G3927
- PGR119G0620
- PGR102G2376
- PGR031G1929
- PGR083G2581
- PGR004G1922
- PGR142G2523
- PGR044G0868
- PGR004G1783
- PGR102G2999
- PGR119G0247
- PGR102G2053
- PGR102G1991
- PGR142G1818
- PGR102G2481
- PGR083G0174
- PGR044G1405
- PGR083G2899
- PGR083G0311
- PGR102G3373
- PGR083G1423
- PGR119G0694
- PGR102G1460
- PGR102G1806
- PGR042G0003
- PGR102G1661
- PGR031G3233
- PGR083G0941
- PGR119G0321
- PGR042G3965
- PGR042G0901
- PGR004G2675
- PGR119G1423
- PGR042G2004
- PGR004G0393
- PGR042G1371
- PGR004G0898
- PGR142G0214
- PGR031G0348
- PGR004G0648
- PGR031G3054
- PGR042G1592

Cell cycle organisation > cell cycle control > regulation (16):
PGR090G0002, PGR031G0564, PGR119G1275, PGR119G2278, PGR004G2461, PGR102G0925, PGR142G2233, PGR119G0771, PGR102G0923, PGR142G2449, PGR004G1216, PGR142G3402, PGR031G3250, PGR004G1629, PGR044G1662, PGR142G1962
